Pathway: Selenocompound metabolism - Chanodichthys erythropterus (predatory carp)
KEGG pathway cery00450
Organism: Chanodichthys erythropterus (predatory carp) (Eukaryotes > Animals > Fishes > Cypriniformes)
Derived from the reference map by orthology, which does not show that the pathway is active here.
Class: Metabolism > Metabolism of other amino acids

Reactions:
- L-Selenocysteine => L-Alanine + Hydrogen selenide. L-Selenocysteine + Reduced acceptor <=> Hydrogen selenide + L-Alanine + Acceptor (R03599, EC 4.4.1.16). Catalysed by selenocysteine lyase: scly (137011123).
- Hydrogen selenide => Selenophosphoric acid. ATP + Hydrogen selenide + H2O <=> AMP + Selenophosphoric acid + Orthophosphate (R03595, EC 2.7.9.3). Catalysed by selenide, water dikinase: sephs3 (137009556), sephs1 (137023233).
- O-Phosphoseryl-tRNA(Sec) + Selenophosphoric acid => L-Selenocysteinyl-tRNA(Sec). O-Phosphoseryl-tRNA(Sec) + Selenophosphoric acid + H2O <=> L-Selenocysteinyl-tRNA(Sec) + 2 Orthophosphate (R08224, EC 2.9.1.2). Catalysed by O-phospho-L-seryl-tRNASec:L-selenocysteinyl-tRNA synthase: sepsecs (137030040).
- Selenate => Adenylyl selenate. ATP + Selenate <=> Diphosphate + Adenylyl selenate (R04929, EC 2.7.7.4). Catalysed by 3'-phosphoadenosine 5'-phosphosulfate synthase: papss2a (137006999), papss2b (137007429), papss1 (137032941).
- Se-Methyl-L-selenocysteine => Methaneselenol. Se-Methyl-L-selenocysteine + H2O <=> Pyruvate + Ammonia + Methaneselenol (R09366, EC 4.4.1.1, 4.4.1.13). Catalysed by kynurenine---oxoglutarate transaminase / cysteine-S-conjugate beta-lyase / glutamine---phenylpyruvate transaminase: 137010687, kyat1 (137034023); cystathionine gamma-lyase: 137011289.
- Se-Methyl-L-selenocysteine => Methylselenopyruvate. Se-Methyl-L-selenocysteine + 4-Methylthio-2-oxobutanoic acid <=> Methylselenopyruvate + L-Methionine (R09373, EC 2.6.1.-). Catalysed by kynurenine---oxoglutarate transaminase / cysteine-S-conjugate beta-lyase / glutamine---phenylpyruvate transaminase: 137010687, kyat1.
- L-Selenocystathionine => Selenohomocysteine. L-Selenocystathionine + H2O <=> Selenohomocysteine + Ammonia + Pyruvate (R04941, EC 4.4.1.13). Catalysed by kynurenine---oxoglutarate transaminase / cysteine-S-conjugate beta-lyase / glutamine---phenylpyruvate transaminase: 137010687, kyat1.
- Selenohomocysteine => L-Selenomethionine. Selenohomocysteine + 5-Methyltetrahydropteroyltri-L-glutamate <=> L-Selenomethionine + Tetrahydropteroyltri-L-glutamate (R09365, EC 2.1.1.13). Catalysed by 5-methyltetrahydrofolate--homocysteine methyltransferase: mtr (137008011).
- L-Selenomethionine => Methaneselenol. L-Selenomethionine + H2O <=> Methaneselenol + Ammonia + 2-Oxobutanoate (R04770, EC 4.4.1.1). Catalysed by cystathionine gamma-lyase: 137011289.
- L-Selenomethionine => Selenomethionyl-tRNA(Met). ATP + L-Selenomethionine + tRNA(Met) <=> AMP + Diphosphate + Selenomethionyl-tRNA(Met) (R04773, EC 6.1.1.10). Catalysed by methionyl-tRNA synthetase: mars1 (137010849), mars2 (137019847).
- Selenite => Hydrogen selenide. Hydrogen selenide + 3 NADP+ + 3 H2O <=> Selenite + 3 NADPH + 5 H+ (R03596, EC 1.8.1.9). Catalysed by thioredoxin reductase (NADPH): txnrd3 (137010522), txnrd2.2 (137034134).
- L-Seryl-tRNA(Sec) => O-Phosphoseryl-tRNA(Sec). L-Seryl-tRNA(Sec) + ATP <=> O-Phosphoseryl-tRNA(Sec) + ADP (R08223, EC 2.7.1.164). Catalysed by O-phosphoseryl-tRNA(Sec) kinase: pstk (137007318).
- Methylselenic acid => Methaneselenol. 2 NADPH + 2 H+ + Methylselenic acid <=> 2 NADP+ + 2 H2O + Methaneselenol (R09372, EC 1.8.1.9). Catalysed by thioredoxin reductase (NADPH): txnrd3, txnrd2.2.
